AMP biosynthesis via salvage pathway in Salipiger aestuarii

Class: Purine metabolism. Proteins placed by automatic annotation (unreviewed entries).

Sub-pathway: AMP from ADP
Step 1 of 1: adenylate kinase (EC 2.7.4.3). Genes: adk (ATI53_104835, A0A327XSH9), adk (ATI53_103825, A0A327XWX4)
  AMP + ATP = 2 ADP [RHEA:12973]
